Linear furanocoumarin biosynthesis

Organism: Oryza meyeriana var. granulata
Source: Plant Reactome R-OGR-1119353; GO: coumarin biosynthetic process (GO:0009805)

Inferred computationally, by protein orthology, from the curated rice pathway; names of forms and residue numbers follow that pathway's proteins.

Parent pathway: Secondary metabolism

Steps:

Step 1. umbelliferone+dimethylallyl-PP->demethylsuberosin+diphosphate
Inputs: umbelliferone + DMAPP
Outputs: demethylsuberosin + PPi
Compartment: cytosol
Enzyme or catalyst: Prenyltransferase, prenyltransferase activity (EC 2.5.1)
Where:
  DMAPP = prenyl diphosphate
  Prenyltransferase = any of Homologues of prenyltransferase (LOC_OS08G29910.1), Homologues of TRAF-type zinc finger family protein (LOC_OS12G08070.1), Homologues of prenyltransferase (LOC_OS03G09060.1)
  Homologues of prenyltransferase (LOC_OS08G29910.1) = any of GrLcomp101583_c0_seq2, GrLcomp86779_c0_seq2, GrLcomp101583_c0_seq4, GrLcomp101583_c0_seq3, GrLcomp86779_c0_seq1, GrLcomp86779_c0_seq3, GrLcomp86779_c0_seq4, GrLcomp101583_c0_seq1
  Homologues of TRAF-type zinc finger family protein (LOC_OS12G08070.1) = any of GrLcomp80362_c0_seq1, GrLcomp98537_c0_seq1, GrLcomp62988_c0_seq2, GrLcomp62988_c0_seq1, GrLcomp85145_c0_seq1
  Homologues of prenyltransferase (LOC_OS03G09060.1) = any of GrLcomp94541_c0_seq2, GrLcomp95153_c0_seq4, GrLcomp95153_c0_seq6, GrLcomp95153_c0_seq5, GrLcomp94541_c0_seq1, GrLcomp94541_c0_seq3

Participating genes (19): GrLcomp101583_c0_seq1, GrLcomp101583_c0_seq2, GrLcomp101583_c0_seq3, GrLcomp101583_c0_seq4, GrLcomp62988_c0_seq1, GrLcomp62988_c0_seq2, GrLcomp80362_c0_seq1, GrLcomp85145_c0_seq1, GrLcomp86779_c0_seq1, GrLcomp86779_c0_seq2, GrLcomp86779_c0_seq3, GrLcomp86779_c0_seq4, GrLcomp94541_c0_seq1, GrLcomp94541_c0_seq2, GrLcomp94541_c0_seq3, GrLcomp95153_c0_seq4, GrLcomp95153_c0_seq5, GrLcomp95153_c0_seq6, GrLcomp98537_c0_seq1